L-histidine biosynthesis in Bdellovibrio bacteriovorus

Class: Amino-acid biosynthesis. Proteins placed by automatic annotation (unreviewed entries).

Sub-pathway: L-histidine from 5-phospho-alpha-D-ribose 1-diphosphate
Step 7 of 9: histidinol-phosphate transaminase (EC 2.6.1.9). Genes: hisC (AZI86_17670, A0A150WEU7)
  L-histidinol phosphate + 2-oxoglutarate = 3-(imidazol-4-yl)-2-oxopropyl phosphate + L-glutamate [RHEA:23744]
